L-valine biosynthesis in Thioploca ingrica

Class: Amino-acid biosynthesis. Proteins placed by automatic annotation (unreviewed entries).

Sub-pathway: L-valine from pyruvate
Step 1 of 4: acetolactate synthase (EC 2.2.1.6). Genes: THII_2331 (A0A090AF00), THII_2332 (A0A090AHA1)
  2 pyruvate + H(+) = (2S)-2-acetolactate + CO2 [RHEA:25249]
Step 2 of 4: ketol-acid reductoisomerase (NADP(+)) (EC 1.1.1.86); ketol-acid reductoisomerase [NAD(P)(+)] (EC 1.1.1.383). Genes: ilvC (THII_2327, A0A090AH98)
  (2R)-2,3-dihydroxy-3-methylbutanoate + NADP(+) = (2S)-2-acetolactate + NADPH + H(+) [RHEA:22068]
  (2R,3R)-2,3-dihydroxy-3-methylpentanoate + NADP(+) = (S)-2-ethyl-2-hydroxy-3-oxobutanoate + NADPH + H(+) [RHEA:13493]
Step 3 of 4: dihydroxy-acid dehydratase (EC 4.2.1.9). Genes: ilvD (THII_2425, A0A090ALL6)
  (2R)-2,3-dihydroxy-3-methylbutanoate = 3-methyl-2-oxobutanoate + H2O [RHEA:24809]
  (2R,3R)-2,3-dihydroxy-3-methylpentanoate = (S)-3-methyl-2-oxopentanoate + H2O [RHEA:27694]
Step 4 of 4: branched-chain-amino-acid transaminase (EC 2.6.1.42). Genes: ilvE (THII_0104, A0A090BU32)
  L-valine + 2-oxoglutarate = 3-methyl-2-oxobutanoate + L-glutamate [RHEA:24813]
  L-leucine + 2-oxoglutarate = 4-methyl-2-oxopentanoate + L-glutamate [RHEA:18321]
  L-isoleucine + 2-oxoglutarate = (S)-3-methyl-2-oxopentanoate + L-glutamate [RHEA:24801]
